(R)-pantothenate biosynthesis in Polaromonas vacuolata

Class: Cofactor biosynthesis. Proteins placed by automatic annotation (unreviewed entries).

Sub-pathway: (R)-pantoate from 3-methyl-2-oxobutanoate
Step 1 of 2: 3-methyl-2-oxobutanoate hydroxymethyltransferase (EC 2.1.2.11). Genes: panB (HC248_00577, A0A6H2H611)
  (6R)-5,10-methylene-5,6,7,8-tetrahydrofolate + 3-methyl-2-oxobutanoate + H2O = 2-dehydropantoate + (6S)-5,6,7,8-tetrahydrofolate [RHEA:11824]
Step 2 of 2: 2-dehydropantoate 2-reductase (EC 1.1.1.169). Genes: panE_1 (HC248_00098, A0A6H2H5Q7), panE_2 (HC248_02975, A0A6H2HCP6)
  (R)-pantoate + NADP(+) = 2-dehydropantoate + NADPH + H(+) [RHEA:16233]

Sub-pathway: (R)-pantothenate from (R)-pantoate and beta-alanine
Step 1 of 1: pantoate--beta-alanine ligase (AMP-forming) (EC 6.3.2.1). Genes: panC (HC248_00576, A0A6H2H617)
  (R)-pantoate + beta-alanine + ATP = (R)-pantothenate + AMP + diphosphate + H(+) [RHEA:10912]
